EMBL GEMs Pseudorhodobacter wandonensis KCTC 23672: Alternate Carbon Metabolism
Organism: Pseudorhodobacter wandonensis KCTC 23672
101 reactions and 87 genes.
The model file names no subsystems; reactions are grouped by the subsystem or pathway that their identifiers have in BiGG, VMH, KEGG or MetaCyc, so a group may be only a fragment of its pathway.

- H+ + NADH + 2-Dehydro-D-gluconate => D-Gluconate + NAD+ in the cytosol. 2-dehydro-D-gluconate reductase (NADH), encoded by WP_082223969.1.
- 5-Dehydro-D-gluconate + H+ + NADPH <=> D-Gluconate + NADP+ in the cytosol. 5-dehydro-D-gluconate reductase (EC 1.1.1.69), encoded by WP_050523955.1.
- ATP + D-Gluconate => 6-Phospho-D-gluconate + ADP + H+ in the cytosol. Gluconokinase (EC 2.7.1.12), encoded by WP_050523954.1 or WP_050524534.1.
- H+ + NADPH + 2-Dehydro-D-gluconate => D-Gluconate + NADP+ in the cytosol. 2-dehydro-D-gluconate reductase (NADPH) (EC 1.1.1.215), encoded by WP_082223969.1.
- D-Ribulose 5-phosphate <=> D-Arabinose 5-phosphate in the cytosol. Arabinose-5-phosphate isomerase (EC 5.3.1.13), encoded by WP_050523088.1.
- N-acetylmuramate 6-phosphate + H2O => N-Acetyl-D-glucosamine 6-phosphate + D-Lactate in the cytosol. N-acetylmuramate 6-phosphate hydrolase (EC 4.2.1.126), encoded by WP_050522789.1.
- N-Acetyl-D-glucosamine 6-phosphate + H2O => Acetate + D-Glucosamine 6-phosphate in the cytosol. N-acetylglucosamine-6-phosphate deacetylase (EC 3.5.1.25), encoded by WP_050522785.1.
- Adenosine + H2O => Adenine + D-Ribose in the cytosol. Adenosine hydrolase (EC 3.2.2.8), encoded by WP_050521605.1.
- ATP + D-Ribose => ADP + H+ + Alpha-D-Ribose 5-phosphate in the cytosol. Ribokinase (EC 2.7.1.15), encoded by WP_050523358.1 or WP_050524474.1.
- Alpha-D-Ribose 1-phosphate <=> Alpha-D-Ribose 5-phosphate in the cytosol. Phosphopentomutase (EC 5.4.2, 5.4.2.2, 5.4.2.7), encoded by WP_050523040.1 or WP_050523870.1 or WP_050523894.1.
- D-Glyceraldehyde + H+ + NADH <=> Glycerol + NAD+ in the cytosol. Alcohol dehydrogenase (glycerol) (EC 1.1.1.72), encoded by WP_050523320.1 or WP_050523596.1.
- ATP + Glycerol => ADP + Glycerol 3-phosphate + H+ in the cytosol. Glycerol kinase (EC 2.7.1.30), encoded by WP_050521899.1 or WP_050523462.1 or WP_050523607.1.
- Glycerol 3-phosphate + NADP+ <=> Dihydroxyacetone phosphate + H+ + NADPH in the cytosol. Glycerol-3-phosphate dehydrogenase (NADP) (EC 1.1.1.94), encoded by WP_050521862.1.
- L-Rhamnulose 1-phosphate <=> Dihydroxyacetone phosphate + L-Lactaldehyde in the cytosol. Rhamnulose-1-phosphate aldolase (EC 4.1.2.19), no gene assigned.
- D-Tagatose 1,6-biphosphate <=> Dihydroxyacetone phosphate + Glyceraldehyde 3-phosphate in the cytosol. Tagatose-bisphosphate aldolase (EC 4.1.2.40), no gene assigned.
- 2-Dehydro-3-deoxy-D-galactonate 6-phosphate <=> Glyceraldehyde 3-phosphate + Pyruvate in the cytosol. 2-dehydro-3-deoxy-6-phosphogalactonate aldolase (EC 4.1.2.55), encoded by WP_050523216.1.
- H2O + L-Lactaldehyde + NAD+ => 2 H+ + L-Lactate + NADH in the cytosol. Lactaldehyde dehydrogenase (EC 1.2.1.22), encoded by WP_050521708.1 or WP_050521897.1 or WP_050523596.1 or WP_082224098.1.
- H+ + L-Lactaldehyde + NADH <=> (S)-Propane-1,2-diol + NAD+ in the cytosol. Lacaldehyde reductase (S-propane-1,2-diol forming) (EC 1.1.1.77), encoded by WP_050523320.1 or WP_050523605.1.
- NAD+ + Butanol <=> Butanal + H+ + NADH in the cytosol. Alcohol dehydrogenase (butanol) (EC 1.1.1, 1.1.1.-), encoded by WP_050523320.1.
- Butanal + H2O + NAD+ => Butyrate (n-C4:0) + 2 H+ + NADH in the cytosol. Aldehyde dehydrogenase (butanal, NAD), encoded by WP_050521708.1.
- H2O + NAD+ + Phenylacetaldehyde <=> 2 H+ + NADH + Phenylacetic acid in the cytosol. Aldehyde dehydrogenase (phenylacetaldehyde, NAD) (EC 1.2.1.5), encoded by WP_050523321.1.
- H2O + NADP+ + Propanal => 2 H+ + NADPH + Propionate (n-C3:0) in the cytosol. Aldehyde dehydrogenase (propanal, NADP), encoded by WP_050521897.1.
- ATP + CoA + Propionate (n-C3:0) => ADP + Phosphate + Propanoyl-CoA in the cytosol. Acetate-CoA ligase (ADP-forming) (EC 6.2.1.13), encoded by WP_050523025.1.
- Phosphate + Propanoyl-CoA => CoA + Propanoyl phosphate in the cytosol. Phosphate acetyltransferase (EC 2.3.1.8), no gene assigned.
- ADP + Propanoyl phosphate <=> ATP + Propionate (n-C3:0) in the cytosol. Propionate kinase (EC 2.7.2.15), encoded by WP_050523057.1.
- Allantoate + 2 H+ + 2 H2O => CO2 + 2 Ammonium + (-)-Ureidoglycolate in the cytosol. Allantoate amidohydrolase (EC 3.5.3.9), no gene assigned.
- D-Altronate => 2-Dehydro-3-deoxy-D-gluconate + H2O in the cytosol. Altronate hydrolase (EC 4.2.1.7), encoded by WP_050522170.1.
- 2-Dehydro-3-deoxy-D-gluconate + ATP => 2-Dehydro-3-deoxy-D-gluconate 6-phosphate + ADP + H+ in the cytosol. 2-dehydro-3-deoxygluconokinase (EC 2.7.1.45), encoded by WP_050521594.1.
- D Arabinose <=> D-Ribulose in the cytosol. L-fucose isomerase (EC 5.3.1.3), encoded by WP_050524839.1.
- L-Arginine + H2O => L-Citrulline + Ammonium in the cytosol. Arginine deiminase (EC 3.5.3.6), encoded by WP_050522112.1.
- H2O + Cyclic diguanosine monophosphate => H+ + 5-Phosphoguanylyl(3->5)guanosine in the cytosol. 3,5-cyclic-nucleotide phosphodiesterase, encoded by WP_050521663.1 or WP_050522362.1 or WP_050523019.1 or WP_050523713.1 or WP_050524360.1 or WP_082223993.1.
- Cytidine + H2O => Cytosine + D-Ribose in the cytosol. Cytidine hydrolase (EC 3.2.2.8), encoded by WP_050521605.1 or WP_050523767.1.
- ATP + Deoxyribose => 2-Deoxy-D-ribose 5-phosphate + ADP + H+ in the cytosol. Deoxyribokinase (EC 2.7.1.15), encoded by WP_050524474.1.
- 2-Deoxy-D-ribose 5-phosphate => Acetaldehyde + Glyceraldehyde 3-phosphate in the cytosol. Deoxyribose-phosphate aldolase (EC 4.1.2.4), encoded by WP_050521730.1.
- Acetaldehyde + H2O + NAD+ => Acetate + 2 H+ + NADH in the cytosol. Aldehyde dehydrogenase (acetaldehyde, NAD) (EC 1.2.1.5), encoded by WP_050521708.1 or WP_050521897.1 or WP_050523456.1.
- Acetaldehyde + H2O + NADP+ => Acetate + 2 H+ + NADPH in the cytosol. Aldehyde dehydrogenase (acetaldehyde, NADP) (EC 1.2.1.5), encoded by WP_050521897.1.
- 2-Deoxy-D-ribose 1-phosphate <=> 2-Deoxy-D-ribose 5-phosphate in the cytosol. Phosphopentomutase 2 (deoxyribose) (EC 5.4.2.7), encoded by WP_050523040.1.
- H2O + Sucrose 6-phosphate => D-Fructose + D-Glucose 6-phosphate in the cytosol. Beta-fructofuranosidase (EC 3.2.1.26), encoded by WP_050525046.1.
- ATP + D-Fructose => ADP + D-Fructose 6-phosphate + H+ in the cytosol. Hexokinase (D-fructose:ATP) (EC 2.7.1.4), encoded by WP_050522727.1 or WP_050522841.1.
- D-Mannose 6-phosphate <=> D-Fructose 6-phosphate in the cytosol. Mannose-6-phosphate isomerase (EC 5.3.1.8), no gene assigned.
- NAD+ + D-Sorbitol 6-phosphate <=> D-Fructose 6-phosphate + H+ + NADH in the cytosol. Sorbitol-6-phosphate dehydrogenase (EC 1.1.1.140), encoded by WP_050522001.1.
- D-Glucose <=> D-Fructose in the cytosol. Xylose isomerase (EC 5.3.1.5), encoded by WP_050524717.1.
- D-Glucose 1-phosphate <=> D-Glucose 6-phosphate in the cytosol. Phosphoglucomutase (EC 5.4.2.5), encoded by WP_050523894.1 or WP_050523933.1 or WP_050524223.1.
- Formyl-CoA + Oxalate <=> Formate + Oxalyl-CoA in the cytosol. Formyl-CoA Transferase (EC 2.8.3.16), encoded by WP_050524646.1.
- D-Galactarate => 5-Dehydro-4-deoxy-D-glucarate + H2O in the cytosol. Galactarate dehydratase (EC 4.2.1.42), encoded by WP_050522170.1.
- 5-Dehydro-4-deoxy-D-glucarate => 2-Hydroxy-3-oxopropanoate + Pyruvate in the cytosol. 5-dehydro-4-deoxyglucarate aldolase (EC 4.1.2.20), no gene assigned.
- 2-Hydroxy-3-oxopropanoate + H+ + NADH <=> (R)-Glycerate + NAD+ in the cytosol. Tartronate semialdehyde reductase (EC 1.1.1.60), encoded by WP_050522731.1 or WP_050522809.1 or WP_050523953.1 or WP_050524575.1.
- D-Galactonate => 2-Dehydro-3-deoxy-D-galactonate + H2O in the cytosol. Galactonate dehydratase (EC 4.2.1.6), encoded by WP_050523208.1 or WP_050523216.1.
- 2-Dehydro-3-deoxy-D-galactonate + ATP => 2-Dehydro-3-deoxy-D-galactonate 6-phosphate + ADP + H+ in the cytosol. 2-dehydro-3-deoxygalactonokinase (EC 2.7.1.58), encoded by WP_050523215.1.
- H2O + Melibiose => D-Galactose + D-Glucose in the cytosol. A-galactosidase (melibiose) (EC 3.2.1.22), encoded by WP_050523479.1.
- ATP + D-Galactose <=> ADP + Alpha-D-Galactose 1-phosphate + H+ in the cytosol. Galactokinase (EC 2.7.1.6), no gene assigned.
- Alpha-D-Galactose 1-phosphate + UDPglucose <=> D-Glucose 1-phosphate + UDPgalactose in the cytosol. UDPglucose--hexose-1-phosphate uridylyltransferase (EC 2.7.7.12), no gene assigned.
- UDPglucose <=> UDPgalactose in the cytosol. UDPglucose 4-epimerase (EC 5.1.3.2), encoded by WP_050522970.1 or WP_050524448.1.
- Galactitol 1-phosphate + NAD+ <=> H+ + NADH + D-Tagatose 6-phosphate in the cytosol. Galactitol-1-phosphate dehydrogenase (EC 1.1.1.251, 1.1.1.), encoded by WP_050524616.1.
- ATP + D-Tagatose 6-phosphate => ADP + H+ + D-Tagatose 1,6-biphosphate in the cytosol. Phosphofructokinase (EC 2.7.1.56), encoded by WP_050523503.1.
- D-Glucuronate <=> D-Fructuronate in the cytosol. Glucuronate isomerase (D-glucuronate) (EC 5.3.1.12), encoded by WP_050524566.1.
- D-Mannonate + NAD+ <=> D-Fructuronate + H+ + NADH in the cytosol. Mannonate oxidoreductase (EC 1.1.1.57), encoded by WP_050524853.1.
- D-Galacturonate <=> D-Tagaturonate in the cytosol. Glucuronate isomerase (D-galacturonate) (EC 5.3.1.12), encoded by WP_050524566.1.
- D-Altronate + NAD+ <=> H+ + NADH + D-Tagaturonate in the cytosol. Tagaturonate reductase (EC 1.1.1.58), no gene assigned.
- H+ + Hydroxypyruvate + NADH => (R)-Glycerate + NAD+ in the cytosol. Hydroxypyruvate reductase (NADH) (EC 1.1.1.81), encoded by WP_050522012.1 or WP_050522043.1 or WP_050523323.1 or WP_050525098.1 or WP_082223969.1.
- H+ + Hydroxypyruvate + NADPH => (R)-Glycerate + NADP+ in the cytosol. Hydroxypyruvate reductase (NADPH) (EC 1.1.1.81), encoded by WP_050523323.1 or WP_082223969.1.
- 5-Dehydro-D-gluconate + H+ + NADH <=> L-Idonate + NAD+ in the cytosol. L-idonate 5-dehydrogenase (EC 1.1.1.366), encoded by WP_050523996.1.
- 5-Dehydro-D-gluconate + H+ + NADPH => L-Idonate + NADP+ in the cytosol. L-indonate 5-dehydrogenase (NADP) (EC 1.1.1.264), encoded by WP_050523996.1.
- Myo-Inositol + NADP+ <=> H+ + NADPH + 2-Inosose in the cytosol. Ketoinositol reductase, encoded by WP_050522066.1 or WP_050523068.1.
- H2O + Lactose => D-Galactose + D-Glucose in the cytosol. B-galactosidase (EC 3.2.1.23), encoded by WP_050523207.1.
- L-Lyxose => L-Xylulose in the cytosol. Lyxose isomerase (EC 5.3.1.-), encoded by WP_050521991.1.
- ATP + L-Xylulose => ADP + H+ + L-Xylulose 5-phosphate in the cytosol. L-xylulokinase (EC 2.7.1.53), no gene assigned.
- L-Xylulose 5-phosphate => L-Ribulose 5-phosphate in the cytosol. L-xylulose 5-phosphate 3-epimerase (EC 5.1.3.22), no gene assigned.
- L-Ribulose 5-phosphate <=> D-Xylulose 5-phosphate in the cytosol. L-ribulose-phosphate 4-epimerase (EC 5.1.3.4), encoded by WP_050524774.1.
- 2-Methylcitrate => Cis-2-Methylaconitate + H2O in the cytosol. 2-methylcitrate dehydratase (EC 4.2.1.79), no gene assigned.
- Cis-2-Methylaconitate + H2O <=> Methylisocitrate in the cytosol. 2-methylisocitrate dehydratase (EC 4.2.1.99), encoded by WP_050522670.1.
- H2O + Maltoheptaose => D-Glucose + Maltohexaose in the cytosol. Maltodextrin glucosidase (maltoheptaose) (EC 3.2.1.20), encoded by WP_050523877.1.
- H2O + Maltohexaose => D-Glucose + Maltopentaose in the cytosol. Maltodextrin glucosidase (maltohexaose) (EC 3.2.1.20), encoded by WP_050523877.1.
- H2O + Maltopentaose => D-Glucose + Maltotetraose in the cytosol. Maltodextrin glucosidase (maltopentaose) (EC 3.2.1.74), encoded by WP_050523877.1.
- H2O + Maltotetraose => D-Glucose + Maltotriose in the cytosol. Maltodextrin glucosidase (maltotetraose), encoded by WP_050523877.1.
- H2O + Maltotriose => D-Glucose + Maltose in the cytosol. Maltodextrin glucosidase (maltotriose) (EC 3.2.1.20), encoded by WP_050523877.1.
- Trehalose <=> Maltose in the cytosol. Maltose trehalose isomerase (EC 5.4.99.16), no gene assigned.
- Succinyl-CoA => (S)-Methylmalonyl-CoA in the cytosol. Methylmalonyl-CoA mutase, encoded by WP_050523660.1.
- H+ + (S)-Methylmalonyl-CoA => CO2 + Propanoyl-CoA in the cytosol. Methylmalonyl-CoA decarboxylase (EC 4.1.1.9), no gene assigned.
- (R)-Methylmalonyl-CoA <=> (S)-Methylmalonyl-CoA in the cytosol. Methylmalonyl-CoA epimerase (EC 5.1.99.1), encoded by WP_050524990.1.
- Succinyl-CoA => (R)-Methylmalonyl-CoA in the cytosol. Methylmalonyl-CoA mutase (EC 5.4.99.2), encoded by WP_050523660.1.
- D-Mannonate => 2-Dehydro-3-deoxy-D-gluconate + H2O in the cytosol. D-mannonate hydrolyase (EC 4.2.1.8), encoded by WP_050524568.1.
- Succinyl-CoA + 3-Methylbutanoic acid <=> Succinate + Isovaleryl-CoA in the cytosol. 3-oxoacid CoA-transferase (Succinyl-CoA: 3-methylbutanoate), no gene assigned.
- 4-Methyl-2-oxopentanoate + CoA + Ferredoxin (oxidized form 4:2) <=> CO2 + H+ + Isovaleryl-CoA + Ferredoxin (reduced form 4:2) in the cytosol. 4-methyl-2-oxopentaoate dehydrogenase (ferredoxin), no gene assigned.
- (S)-3-Methyl-2-oxopentanoate + CoA + Ferredoxin (oxidized form 4:2) <=> CO2 + H+ + 2-Methylbutanoyl-CoA + Ferredoxin (reduced form 4:2) in the cytosol. 3-methyl-2-oxopentanoate dehydrogenase (ferredoxin), no gene assigned.
- 2-Phosphoglycolate + H2O => Glycolate + Phosphate in the cytosol. Phosphoglycolate phosphatase (EC 3.1.3.18), encoded by WP_050522857.1 or WP_050523569.1 or WP_050523705.1 or WP_050524223.1.
- Glycolate + Ubiquinone-8 => Glyoxylate + Ubiquinol-8 in the cytosol. Glycolate oxidase, encoded by (WP_050525085.1 and WP_050525086.1) or (WP_050525085.1 and WP_050525086.1 and WP_050525088.1).
- Glycolate + Menaquinone 8 => Glyoxylate + Menaquinol 8 in the cytosol. Glycolate oxidase, encoded by (WP_050525085.1 and WP_050525086.1) or (WP_050525085.1 and WP_050525086.1 and WP_050525088.1).
- 2-Demethylmenaquinone 8 + Glycolate => 2-Demethylmenaquinol 8 + Glyoxylate in the cytosol. Glycolate oxidase, encoded by (WP_050525085.1 and WP_050525086.1) or (WP_050525085.1 and WP_050525086.1 and WP_050525088.1).
- D-Mannose 1-phosphate <=> D-Mannose 6-phosphate in the cytosol. Phosphomannomutase (EC 5.4.2.8), encoded by WP_050523894.1.
- L-Rhamnose <=> L-Rhamnulose in the cytosol. L-rhamnose isomerase (EC 5.3.1.14), encoded by WP_050521991.1.
- ATP + L-Rhamnulose => ADP + H+ + L-Rhamnulose 1-phosphate in the cytosol. Rhamnulokinase (EC 2.7.1.5), no gene assigned.
- H2O + Sucrose => D-Fructose + D-Glucose in the cytosol. Sucrose hydrolyzing enzyme (EC 3.2.1.48), encoded by WP_050523877.1 or WP_050525046.1.
- H2O + Alpha,alpha'-Trehalose 6-phosphate => D-Glucose 6-phosphate + D-Glucose in the cytosol. Trehalose-6-phosphate hydrolase (EC 3.2.1.93), encoded by WP_050522876.1 or WP_050523877.1.
- H2O + Uridine => D-Ribose + Uracil in the cytosol. Uridine hydrolase (EC 3.2.2.3), encoded by WP_050521605.1 or WP_050523767.1.
- D-Xylose <=> D-Xylulose in the cytosol. Xylose isomerase (EC 5.3.1.5), encoded by WP_050524717.1.
- ATP + D-Xylulose => ADP + H+ + D-Xylulose 5-phosphate in the cytosol. Xylulokinase (EC 2.7.1.17), encoded by WP_050524718.1.
- Gamma-glutamyl-gamma-butyraldehyde + H2O + NADP+ <=> Gamma-glutamyl-gamma aminobutyric acid + 2 H+ + NADPH in the cytosol. Gamma-glutamyl-gamma aminobutyric acid dehydrogenase (EC 1.2.1.-), no gene assigned.
- Gamma-glutamyl-gamma aminobutyric acid + H2O => 4-Aminobutanoate + L-Glutamate in the cytosol. Gamma-glutamyl-gamma-aminobutyric acid hydrolase (EC 3.5.1.94), encoded by WP_050523896.1.
- ATP + L-Glutamate + Putrescine => ADP + Gamma-glutamyl-putrescine + H+ + Phosphate in the cytosol. Gamma glutamyl putrescine synthase (EC 6.3.1.11), encoded by WP_050524734.1.
- Gamma-glutamyl-putrescine + H2O + O2 => Gamma-glutamyl-gamma-butyraldehyde + Hydrogen peroxide + Ammonium in the cytosol. Gamma glutamyl putrescine oxidase, encoded by WP_050524733.1.